Organism: Natronorubrum texcoconense. Proteins placed by automatic annotation (unreviewed entries).

Member: ethanolamine ammonia-lyase (EC 4.3.1.7). Genes: eutB (SAMN04515672_3103, A0A1G9BVD4), eutC (SAMN04515672_3104, A0A1G9BWR2)
  ethanolamine = acetaldehyde + NH4(+) [RHEA:15313]

Pathway: ethanolamine degradation (amine and polyamine degradation) in Natronorubrum texcoconense.
